Translation factors in Loigolactobacillus backii TMW 1.1989

Genome GCF_001663675.1 (Bacilli); 13 of 21 orthologous groups present.

- TufA, Translation elongation factor EF-Tu, a GTPase (COG0050): AYR53_RS10190 (WP_068224739.1, 395 aa)
- Pth, Peptidyl-tRNA hydrolase (COG0193; EC 3.1.1.29): AYR53_RS00325 (WP_068222731.1, 188 aa)
  an N-acyl-L-alpha-aminoacyl-tRNA + H2O = an N-acyl-L-amino acid + a tRNA + H(+)
- PrfA, Protein chain release factor RF1 (COG0216): AYR53_RS10860 (WP_068225126.1, 360 aa)
- Efp, Translation elongation factor P (EF-P)/translation initiation factor 5A (eIF-5A) (COG0231): AYR53_RS00775 (WP_068279903.1, 188 aa), AYR53_RS10000 (WP_068223815.1, 185 aa)
- Tsf, Translation elongation factor EF-Ts (COG0264): AYR53_RS08435 (WP_068224659.1, 294 aa)
- InfC, Translation initiation factor IF-3 (COG0290): AYR53_RS08110 (WP_068226196.1, 166 aa)
- InfA, Translation initiation factor IF-1 (COG0361): AYR53_RS06375 (WP_068225458.1, 72 aa)
- FusA, Translation elongation factor EF-G, a GTPase (COG0480): AYR53_RS03200 (WP_068225892.1, 662 aa), AYR53_RS06250 (WP_068225480.1, 699 aa)
- InfB, Translation initiation factor IF-2, a GTPase (COG0532): AYR53_RS08495 (WP_068224626.1, 846 aa)
- PrfB, Protein chain release factor PrfB (COG1186): AYR53_RS11445 (WP_178378318.1, 371 aa)
- eRF1, Peptide chain release factor 1 (eRF1) (COG1503): AYR53_RS01655 (WP_068279687.1, 382 aa)
- SelB, Selenocysteine-specific translation elongation factor SelB (COG3276): AYR53_RS03945 (WP_068279171.1, 625 aa)
- PrfC, Peptide chain release factor RF-3 (COG4108): AYR53_RS12110 (WP_068225417.1, 537 aa)
Not found in this genome: SUI1 (COG0023), SUI2 (COG1093), GCD2 (COG1184), GCD7 (COG1601), TIF6 (COG1976), EFB1 (COG2092), TEF1 (COG5256), GCD11 (COG5257)
